One subsystem of EMBL GEMs Cellulomonas cellasea DSM 20118, a genome-scale metabolic model of Cellulomonas cellasea DSM 20118: 3 reactions and 1 gene.
The model file names no subsystems; reactions are grouped by the subsystem or pathway that their identifiers have in BiGG, VMH, KEGG or MetaCyc, so a group may be only a fragment of its pathway.

reaction | equation | compartment | EC | gene rule | PMID
FMN reductase  NADPH dependent | FMN + H+ + NADPH -> NADP+ + Flavin mononucleotide reduced | cytosol | - | - | -
Menauinol oxidase  72 protons | 4 H+ [cytosol] + 0.5 O2 [cytosol] + Menaquinol 7 [cytosol] -> H2O [cytosol] + 4 H+ [extracellular space] + Menaquinone 7 [cytosol] | several | - | - | -
NADH dehydrogenase  Menaquinone 7  no proton | H+ + NADH + Menaquinone 7 -> NAD+ + Menaquinol 7 | cytosol | - | WP_084142738.1 | -

Subsystem: Membrane bioenergetics